Pyrimidine metabolism in Nocardia jiangxiensis NBRC 101359
Subsystem of EMBL GEMs Nocardia jiangxiensis NBRC 101359, a genome-scale metabolic model of Nocardia jiangxiensis NBRC 101359. It holds 5 reactions and 5 genes.
The model file names no subsystems; reactions are grouped by the subsystem or pathway that their identifiers have in BiGG, VMH, KEGG or MetaCyc, so a group may be only a fragment of its pathway.

1. DCMP deaminase, EC 3.5.4.12
   DCMP + H+ + H2O ⇌ DUMP + Ammonium  (cytosol)
   Genes: WP_040828938.1

2. Thymidylate synthase (FAD dependent), EC 2.1.1.148
   DUMP + H+ + 5,10-Methylenetetrahydrofolate + NADPH → DTMP + NADP+ + 5,6,7,8-Tetrahydrofolate  (cytosol)
   Genes: WP_040828891.1

3. DCTP deaminase, EC 3.5.4.13
   CTP + H+ + H2O → Ammonium + UTP  (cytosol)
   Genes: WP_040828835.1

4. ITP:cytidine 5'-phosphotransferase, EC 2.7.1.48
   Cytidine + ITP → CMP + H+ + IDP  (cytosol)
   Genes: WP_051193272.1 or WP_083896038.1

5. Uridine kinase (ITP:Uridine), EC 2.7.1.48
   ITP + Uridine → H+ + IDP + UMP  (cytosol)
   Genes: WP_051193272.1 or WP_083896038.1

Genes: WP_040828938.1, WP_040828835.1, WP_051193272.1, WP_083896038.1, WP_040828891.1